One subsystem of EMBL GEMs Streptococcus porci DSM 23759, a genome-scale metabolic model of Streptococcus porci DSM 23759: 14 reactions and 13 genes.
The model file names no subsystems; reactions are grouped by the subsystem or pathway that their identifiers have in BiGG, VMH, KEGG or MetaCyc, so a group may be only a fragment of its pathway.

1. Aspartate kinase, EC 2.7.2.4
   L-Aspartate + ATP <=> 4-Phospho-L-aspartate + ADP  (cytosol)
   Genes: WP_027973828.1

2. Aspartate-semialdehyde dehydrogenase, EC 1.2.1.11
   L-Aspartate 4-semialdehyde + NADP+ + Phosphate <=> 4-Phospho-L-aspartate + H+ + NADPH  (cytosol)
   Genes: WP_027972943.1

3. L-allo-threonine dehydrogenase, EC 1.1.1.381
   L-Allo-threonine + NADP+ <=> L-2-Amino-3-oxobutanoate + H+ + NADPH  (cytosol)
   Genes: WP_027972884.1 or WP_027973231.1

4. Homoserine dehydrogenase (NADPH), EC 1.1.1.3
   L-Homoserine + NADP+ <=> L-Aspartate 4-semialdehyde + H+ + NADPH  (cytosol)
   Genes: WP_027972852.1

5. Dihydrodipicolinate synthase
   L-Aspartate 4-semialdehyde + Pyruvate => 2,3-Dihydrodipicolinate + H+ + 2 H2O  (cytosol)
   Genes: WP_027972944.1

6. Dihydrodipicolinate reductase (NADPH), EC 1.3.1.26
   2,3-Dihydrodipicolinate + H+ + NADPH => NADP+ + 2,3,4,5-Tetrahydrodipicolinate  (cytosol)
   Genes: WP_027973352.1

7. Tetrahydrodipicolinate succinylase, EC 2.3.1.117
   H2O + Succinyl-CoA + 2,3,4,5-Tetrahydrodipicolinate => CoA + N-Succinyl-2-L-amino-6-oxoheptanedioate  (cytosol)

8. Succinyldiaminopimelate transaminase, EC 2.6.1.17
   2-Oxoglutarate + N-Succinyl-LL-2,6-diaminoheptanedioate <=> L-Glutamate + N-Succinyl-2-L-amino-6-oxoheptanedioate  (cytosol)

9. Homoserine kinase, EC 2.7.1.39
   ATP + L-Homoserine => ADP + H+ + O-Phospho-L-homoserine  (cytosol)
   Genes: WP_027972853.1

10. Threonine synthase, EC 4.2.3.1
   H2O + O-Phospho-L-homoserine => Phosphate + L-Threonine  (cytosol)
   Genes: WP_027974073.1

11. Succinyl-diaminopimelate desuccinylase, EC 3.5.1.18
   H2O + N-Succinyl-LL-2,6-diaminoheptanedioate => LL-2,6-Diaminoheptanedioate + Succinate  (cytosol)
   Genes: WP_027973309.1 or WP_037618340.1

12. Diaminopimelate epimerase, EC 5.1.1.7
   LL-2,6-Diaminoheptanedioate <=> Meso-2,6-Diaminoheptanedioate  (cytosol)

13. Diaminopimelate decarboxylase, EC 4.1.1.20
   Meso-2,6-Diaminoheptanedioate + H+ => CO2 + L-Lysine  (cytosol)
   Genes: WP_027974489.1

14. Lysine decarboxylase, EC 4.1.1.18
   H+ + L-Lysine => 1,5-Diaminopentane + CO2  (cytosol)
   Genes: WP_027974357.1

Genes: WP_027972943.1, WP_027973828.1, WP_027972884.1, WP_027973231.1, WP_027974489.1, WP_027973352.1, WP_027972944.1, WP_027972852.1, WP_027972853.1, WP_027974357.1, WP_027973309.1, WP_037618340.1, WP_027974073.1

Subsystem: Threonine and Lysine Metabolism